Organism: Salix purpurea
Source: PlantRegMap
Method: promoter scan with the factor's binding motif, no further support

Genes with the motif in their promoter (1400):
SapurV1A.0309s0090, SapurV1A.0067s0300, SapurV1A.0507s0260, SapurV1A.0736s0100, SapurV1A.5141s0010, SapurV1A.0563s0050, SapurV1A.0233s0070, SapurV1A.0896s0070, SapurV1A.0224s0090, SapurV1A.1924s0010, SapurV1A.0219s0380, SapurV1A.1558s0030, SapurV1A.0326s0010, SapurV1A.0762s0050, SapurV1A.0174s0160, SapurV1A.0033s0200, SapurV1A.0850s0060, SapurV1A.0193s0010, SapurV1A.0625s0010, SapurV1A.0976s0080, SapurV1A.1212s0110, SapurV1A.0331s0070, SapurV1A.0186s0110, SapurV1A.0263s0280, SapurV1A.0213s0440,
SapurV1A.0088s0300, SapurV1A.0001s0490, SapurV1A.0735s0020, SapurV1A.0068s0740, SapurV1A.0028s0470, SapurV1A.0049s0170, SapurV1A.0272s0060, SapurV1A.1156s0090, SapurV1A.0176s0230, SapurV1A.0209s0230, SapurV1A.0855s0030, SapurV1A.0623s0030, SapurV1A.4399s0010, SapurV1A.0386s0090, SapurV1A.0098s0460, SapurV1A.0766s0010, SapurV1A.1662s0060, SapurV1A.1946s0010, SapurV1A.0739s0180, SapurV1A.4096s0010, SapurV1A.0998s0060, SapurV1A.0879s0080, SapurV1A.0012s0770, SapurV1A.0033s0550, SapurV1A.0177s0010,
SapurV1A.0103s0200, SapurV1A.0187s0130, SapurV1A.0195s0060, SapurV1A.0145s0070, SapurV1A.0034s0610, SapurV1A.1683s0120, SapurV1A.2269s0020, SapurV1A.1391s0080, SapurV1A.1116s0140, SapurV1A.1378s0010, SapurV1A.0618s0020, SapurV1A.0760s0070, SapurV1A.1415s0050, SapurV1A.0019s1030, SapurV1A.4121s0010, SapurV1A.0307s0140, SapurV1A.0557s0210, SapurV1A.0071s0600, SapurV1A.3728s0010, SapurV1A.0089s0120, SapurV1A.0090s0010, SapurV1A.1083s0170, SapurV1A.0037s0420, SapurV1A.3493s0010, SapurV1A.0306s0300,
SapurV1A.0829s0140, SapurV1A.0869s0080, SapurV1A.0152s0290, SapurV1A.0377s0200, SapurV1A.0678s0160, SapurV1A.0418s0320, SapurV1A.0083s0330, SapurV1A.0785s0040, SapurV1A.3720s0010, SapurV1A.0928s0150, SapurV1A.0107s0370, SapurV1A.0098s0010, SapurV1A.0650s0040, SapurV1A.0117s0420, SapurV1A.0387s0100, SapurV1A.0309s0130, SapurV1A.0248s0400, SapurV1A.0234s0010, SapurV1A.0487s0020, SapurV1A.0004s0330, SapurV1A.0419s0280, SapurV1A.1343s0030, SapurV1A.1534s0010, SapurV1A.0841s0160, SapurV1A.0751s0020,
SapurV1A.1566s0020, SapurV1A.0172s0110, SapurV1A.0832s0110, SapurV1A.0549s0130, SapurV1A.0490s0110, SapurV1A.3509s0010, SapurV1A.5460s0010, SapurV1A.0171s0140, SapurV1A.0405s0170, SapurV1A.0095s0070, SapurV1A.0047s0070, SapurV1A.0171s0290, SapurV1A.0034s0410, SapurV1A.2732s0020, SapurV1A.0204s0020, SapurV1A.1187s0090, SapurV1A.1595s0040, SapurV1A.1002s0060, SapurV1A.0571s0210, SapurV1A.0027s0960, SapurV1A.4366s0020, SapurV1A.0699s0300, SapurV1A.0379s0130, SapurV1A.0379s0290, SapurV1A.1427s0070,
SapurV1A.0808s0070, SapurV1A.0246s0130, SapurV1A.0004s0400, SapurV1A.0976s0160, SapurV1A.0331s0180, SapurV1A.1762s0010, SapurV1A.0053s0810, SapurV1A.0235s0060, SapurV1A.0197s0260, SapurV1A.1213s0050, SapurV1A.0003s0570, SapurV1A.1304s0060, SapurV1A.0055s0130, SapurV1A.1081s0110, SapurV1A.0287s0100, SapurV1A.0451s0080, SapurV1A.1103s0040, SapurV1A.0295s0290, SapurV1A.4827s0010, SapurV1A.0223s0300, SapurV1A.0869s0140, SapurV1A.4748s0010, SapurV1A.5757s0010, SapurV1A.1592s0020, SapurV1A.0044s0130,
SapurV1A.0709s0140, SapurV1A.2973s0010, SapurV1A.0539s0100, SapurV1A.0045s0020, SapurV1A.4238s0010, SapurV1A.0963s0080, SapurV1A.1627s0010, SapurV1A.0391s0300, SapurV1A.0200s0260, SapurV1A.0056s0580, SapurV1A.0017s0580, SapurV1A.0002s0880, SapurV1A.1209s0080, SapurV1A.0529s0090, SapurV1A.0005s0250, SapurV1A.2016s0010, SapurV1A.0761s0020, SapurV1A.0280s0240, SapurV1A.0836s0090, SapurV1A.0418s0310, SapurV1A.0139s0440, SapurV1A.0308s0200, SapurV1A.0061s0300, SapurV1A.0053s0570, SapurV1A.0466s0120,
SapurV1A.0572s0060, SapurV1A.0693s0110, SapurV1A.0324s0020, SapurV1A.0574s0190, SapurV1A.5035s0010, SapurV1A.0791s0050, SapurV1A.0729s0050, SapurV1A.0648s0130, SapurV1A.0092s0210, SapurV1A.0103s0180, SapurV1A.0486s0100, SapurV1A.0067s0450, SapurV1A.0874s0020, SapurV1A.0322s0240, SapurV1A.0020s0690, SapurV1A.0070s0130, SapurV1A.1328s0010, SapurV1A.0755s0180, SapurV1A.0021s0270, SapurV1A.0193s0040, SapurV1A.0082s0170, SapurV1A.3348s0010, SapurV1A.1640s0090, SapurV1A.0260s0150, SapurV1A.0015s0160,
SapurV1A.0485s0210, SapurV1A.1785s0020, SapurV1A.0028s0530, SapurV1A.1433s0070, SapurV1A.2421s0060, SapurV1A.0020s0030, SapurV1A.0754s0040, SapurV1A.0019s1020, SapurV1A.2495s0040, SapurV1A.0001s1290, SapurV1A.0740s0080, SapurV1A.0017s0040, SapurV1A.1274s0050, SapurV1A.0822s0120, SapurV1A.1625s0010, SapurV1A.0673s0210, SapurV1A.0151s0360, SapurV1A.0036s1080, SapurV1A.0542s0180, SapurV1A.0323s0060, SapurV1A.0001s0600, SapurV1A.1818s0030, SapurV1A.0070s0160, SapurV1A.1463s0120, SapurV1A.0036s0210,
SapurV1A.0335s0070, SapurV1A.1344s0050, SapurV1A.0055s0050, SapurV1A.0690s0050, SapurV1A.1223s0040, SapurV1A.0005s1360, SapurV1A.0089s0580, SapurV1A.0159s0030, SapurV1A.4985s0010, SapurV1A.0337s0070, SapurV1A.0865s0090, SapurV1A.0158s0140, SapurV1A.0188s0050, SapurV1A.3374s0020, SapurV1A.1356s0160, SapurV1A.1328s0030, SapurV1A.0037s0280, SapurV1A.6601s0010, SapurV1A.0323s0050, SapurV1A.2500s0020, SapurV1A.0175s0210, SapurV1A.0039s0350, SapurV1A.0618s0040, SapurV1A.0013s0280, SapurV1A.1084s0040,
SapurV1A.3166s0010, SapurV1A.0727s0020, SapurV1A.0017s0320, SapurV1A.0168s0410, SapurV1A.0067s0150, SapurV1A.0255s0040, SapurV1A.0481s0130, SapurV1A.0001s0460, SapurV1A.0023s0840, SapurV1A.0566s0190, SapurV1A.0299s0230, SapurV1A.0218s0070, SapurV1A.0004s0490, SapurV1A.0001s2620, SapurV1A.1540s0080, SapurV1A.0384s0010, SapurV1A.0018s0760, SapurV1A.3110s0030, SapurV1A.0383s0070, SapurV1A.0152s0170, SapurV1A.0077s0380, SapurV1A.0768s0200, SapurV1A.0760s0160, SapurV1A.0482s0070, SapurV1A.0200s0220,
SapurV1A.0755s0160, SapurV1A.0670s0190, SapurV1A.0499s0140, SapurV1A.0386s0120, SapurV1A.1704s0040, SapurV1A.3824s0010, SapurV1A.0070s0640, SapurV1A.0282s0170, SapurV1A.0449s0350, SapurV1A.0726s0150, SapurV1A.0229s0020, SapurV1A.0142s0310, SapurV1A.0791s0010, SapurV1A.0021s0150, SapurV1A.0331s0080, SapurV1A.0134s0120, SapurV1A.5588s0020, SapurV1A.0299s0190, SapurV1A.3393s0010, SapurV1A.0845s0160, SapurV1A.0059s0260, SapurV1A.4155s0010, SapurV1A.0344s0260, SapurV1A.0603s0120, SapurV1A.0187s0350,
SapurV1A.1272s0010, SapurV1A.2169s0010, SapurV1A.0037s0400, SapurV1A.1683s0100, SapurV1A.2542s0030, SapurV1A.0485s0190, SapurV1A.0990s0010, SapurV1A.0186s0570, SapurV1A.1149s0030, SapurV1A.0121s0050, SapurV1A.0799s0050, SapurV1A.0508s0140, SapurV1A.1827s0010, SapurV1A.1969s0020, SapurV1A.0204s0210, SapurV1A.0555s0050, SapurV1A.5382s0010, SapurV1A.0458s0320, SapurV1A.0066s0240, SapurV1A.0248s0200, SapurV1A.1100s0050, SapurV1A.0806s0010, SapurV1A.0923s0190, SapurV1A.0029s0800, SapurV1A.0987s0030,
SapurV1A.0207s0280, SapurV1A.0764s0150, SapurV1A.0737s0020, SapurV1A.1060s0020, SapurV1A.0015s0530, SapurV1A.1002s0050, SapurV1A.0328s0030, SapurV1A.0977s0030, SapurV1A.0117s0190, SapurV1A.4084s0010, SapurV1A.0485s0100, SapurV1A.0120s0050, SapurV1A.0711s0010, SapurV1A.0911s0040, SapurV1A.0271s0240, SapurV1A.1365s0030, SapurV1A.0041s0870, SapurV1A.1485s0010, SapurV1A.0241s0170, SapurV1A.0699s0090, SapurV1A.1569s0020, SapurV1A.0187s0090, SapurV1A.1210s0040, SapurV1A.1460s0110, SapurV1A.0386s0220,
SapurV1A.0364s0230, SapurV1A.0079s0080, SapurV1A.0159s0050, SapurV1A.0077s0090, SapurV1A.1843s0020, SapurV1A.0009s0840, SapurV1A.1416s0040, SapurV1A.0037s0030, SapurV1A.0903s0080, SapurV1A.0679s0140, SapurV1A.0757s0180, SapurV1A.0441s0330, SapurV1A.0260s0180, SapurV1A.1905s0010, SapurV1A.0146s0060, SapurV1A.0083s0120, SapurV1A.1036s0040, SapurV1A.0059s0720, SapurV1A.0069s0240, SapurV1A.0396s0070, SapurV1A.0098s0140, SapurV1A.1519s0030, SapurV1A.0131s0210, SapurV1A.0343s0060, SapurV1A.0332s0070,
SapurV1A.0032s0660, SapurV1A.1910s0020, SapurV1A.0361s0270, SapurV1A.0505s0120, SapurV1A.0138s0040, SapurV1A.0098s0410, SapurV1A.3157s0010, SapurV1A.0897s0060, SapurV1A.5059s0030, SapurV1A.1453s0020, SapurV1A.0308s0220, SapurV1A.0396s0080, SapurV1A.0170s0030, SapurV1A.0191s0190, SapurV1A.1184s0050, SapurV1A.0010s0360, SapurV1A.0014s0380, SapurV1A.3275s0030, SapurV1A.0214s0320, SapurV1A.1562s0060, SapurV1A.1461s0010, SapurV1A.0042s0090, SapurV1A.0073s0150, SapurV1A.1200s0120, SapurV1A.0501s0120,
SapurV1A.0188s0460, SapurV1A.0045s0350, SapurV1A.0010s0700, SapurV1A.0220s0070, SapurV1A.4150s0010, SapurV1A.0098s0040, SapurV1A.0085s0400, SapurV1A.0196s0340, SapurV1A.0278s0100, SapurV1A.0791s0020, SapurV1A.0674s0050, SapurV1A.2065s0020, SapurV1A.0719s0070, SapurV1A.2958s0010, SapurV1A.1566s0030, SapurV1A.0544s0140, SapurV1A.0439s0090, SapurV1A.0603s0020, SapurV1A.0362s0130, SapurV1A.0286s0010, SapurV1A.0649s0040, SapurV1A.0331s0190, SapurV1A.0569s0010, SapurV1A.0072s0540, SapurV1A.0005s1000,
SapurV1A.0603s0010, SapurV1A.2699s0010, SapurV1A.0001s1690, SapurV1A.0463s0240, SapurV1A.0221s0190, SapurV1A.0110s0460, SapurV1A.0810s0100, SapurV1A.0580s0010, SapurV1A.0685s0130, SapurV1A.0041s0150, SapurV1A.0740s0070, SapurV1A.0711s0060, SapurV1A.1188s0120, SapurV1A.4766s0010, SapurV1A.0124s0150, SapurV1A.0679s0130, SapurV1A.0170s0060, SapurV1A.0142s0420, SapurV1A.1870s0020, SapurV1A.0529s0180, SapurV1A.0016s0990, SapurV1A.0453s0150, SapurV1A.0083s0180, SapurV1A.0006s1050, SapurV1A.1707s0030,
SapurV1A.0126s0060, SapurV1A.0554s0320, SapurV1A.0083s0060, SapurV1A.0890s0030, SapurV1A.0554s0170, SapurV1A.0001s1480, SapurV1A.0176s0260, SapurV1A.0401s0210, SapurV1A.0089s0700, SapurV1A.0061s0400, SapurV1A.0978s0080, SapurV1A.0005s1270, SapurV1A.0109s0180, SapurV1A.0023s0380, SapurV1A.3958s0020, SapurV1A.2246s0010, SapurV1A.1093s0040, SapurV1A.0876s0030, SapurV1A.0030s0120, SapurV1A.0669s0120, SapurV1A.0532s0200, SapurV1A.1290s0130, SapurV1A.1065s0110, SapurV1A.0141s0090, SapurV1A.3823s0010,
SapurV1A.0007s0020, SapurV1A.0716s0130, SapurV1A.1595s0030, SapurV1A.0130s0130, SapurV1A.0003s0690, SapurV1A.0327s0050, SapurV1A.0521s0030, SapurV1A.0888s0120, SapurV1A.0959s0010, SapurV1A.0326s0350, SapurV1A.0398s0040, SapurV1A.1637s0010, SapurV1A.1453s0040, SapurV1A.0001s2610, SapurV1A.0264s0410, SapurV1A.1265s0010, SapurV1A.0287s0190, SapurV1A.0275s0160, SapurV1A.0141s0260, SapurV1A.0911s0100, SapurV1A.1619s0030, SapurV1A.0419s0040, SapurV1A.1709s0010, SapurV1A.2027s0030, SapurV1A.0035s0470,
SapurV1A.0415s0090, SapurV1A.0230s0260, SapurV1A.0751s0070, SapurV1A.0468s0230, SapurV1A.0507s0230, SapurV1A.0183s0280, SapurV1A.0231s0330, SapurV1A.0041s0670, SapurV1A.0013s0760, SapurV1A.2286s0050, SapurV1A.0222s0400, SapurV1A.0050s0120, SapurV1A.0783s0010, SapurV1A.0480s0020, SapurV1A.0510s0060, SapurV1A.1188s0060, SapurV1A.0068s0320, SapurV1A.0403s0280, SapurV1A.0838s0120, SapurV1A.1595s0020, SapurV1A.1724s0010, SapurV1A.0685s0140, SapurV1A.2102s0010, SapurV1A.0413s0130, SapurV1A.0394s0010,
SapurV1A.2907s0020, SapurV1A.0473s0100, SapurV1A.0376s0200, SapurV1A.0125s0150, SapurV1A.0208s0340, SapurV1A.0531s0110, SapurV1A.0005s0050, SapurV1A.1729s0070, SapurV1A.0020s0250, SapurV1A.3217s0010, SapurV1A.0215s0110, SapurV1A.0622s0170, SapurV1A.0656s0030, SapurV1A.2164s0010, SapurV1A.0072s0380, SapurV1A.0014s0310, SapurV1A.4849s0010, SapurV1A.1877s0050, SapurV1A.0762s0040, SapurV1A.0033s0270, SapurV1A.0157s0020, SapurV1A.0131s0230, SapurV1A.0001s0820, SapurV1A.1630s0020, SapurV1A.0385s0140,
SapurV1A.3627s0010, SapurV1A.0081s0040, SapurV1A.0250s0080, SapurV1A.0234s0160, SapurV1A.1638s0060, SapurV1A.0012s0430, SapurV1A.0725s0030, SapurV1A.1142s0020, SapurV1A.0172s0060, SapurV1A.0230s0130, SapurV1A.0924s0160, SapurV1A.0136s0230, SapurV1A.1007s0060, SapurV1A.0073s0200, SapurV1A.0013s0230, SapurV1A.0487s0040, SapurV1A.0237s0360, SapurV1A.0860s0050, SapurV1A.0004s1140, SapurV1A.1290s0040, SapurV1A.0009s1160, SapurV1A.0178s0080, SapurV1A.1282s0050, SapurV1A.0041s0690, SapurV1A.3033s0010,
SapurV1A.0881s0030, SapurV1A.0271s0210, SapurV1A.1677s0020, SapurV1A.1545s0040, SapurV1A.0442s0220, SapurV1A.1249s0150, SapurV1A.0969s0020, SapurV1A.3919s0010, SapurV1A.0555s0170, SapurV1A.0588s0200, SapurV1A.1285s0080, SapurV1A.0038s0840, SapurV1A.4393s0010, SapurV1A.0893s0090, SapurV1A.0608s0230, SapurV1A.0100s0090, SapurV1A.0717s0090, SapurV1A.0063s0560, SapurV1A.4214s0010, SapurV1A.4230s0010, SapurV1A.5905s0010, SapurV1A.2742s0020, SapurV1A.0103s0210, SapurV1A.0333s0140, SapurV1A.0660s0060,
SapurV1A.0615s0090, SapurV1A.0101s0290, SapurV1A.0550s0070, SapurV1A.1101s0010, SapurV1A.1092s0100, SapurV1A.0007s0080, SapurV1A.0004s1090, SapurV1A.1249s0100, SapurV1A.0074s0260, SapurV1A.1968s0080, SapurV1A.0072s0130, SapurV1A.0897s0080, SapurV1A.0853s0030, SapurV1A.0950s0010, SapurV1A.1326s0060, SapurV1A.2442s0010, SapurV1A.0277s0240, SapurV1A.1671s0050, SapurV1A.0089s0480, SapurV1A.0019s0970, SapurV1A.0155s0210, SapurV1A.0015s0340, SapurV1A.1637s0040, SapurV1A.0730s0100, SapurV1A.1871s0030,
SapurV1A.1042s0050, SapurV1A.0332s0180, SapurV1A.0044s0140, SapurV1A.2085s0010, SapurV1A.0065s0440, SapurV1A.0951s0060, SapurV1A.0065s0100, SapurV1A.2642s0010, SapurV1A.1475s0100, SapurV1A.2732s0010, SapurV1A.2254s0010, SapurV1A.0188s0300, SapurV1A.0305s0150, SapurV1A.1140s0090, SapurV1A.0344s0220, SapurV1A.0274s0230, SapurV1A.0037s0190, SapurV1A.0593s0010, SapurV1A.0744s0140, SapurV1A.0192s0370, SapurV1A.0337s0080, SapurV1A.0699s0200, SapurV1A.0365s0160, SapurV1A.1578s0040, SapurV1A.0057s0660,
SapurV1A.0091s0050, SapurV1A.2213s0020, SapurV1A.0978s0140, SapurV1A.1140s0070, SapurV1A.1148s0050, SapurV1A.0958s0070, SapurV1A.1443s0020, SapurV1A.0468s0150, SapurV1A.1232s0080, SapurV1A.0629s0160, SapurV1A.0250s0160, SapurV1A.0018s0770, SapurV1A.0146s0210, SapurV1A.1409s0110, SapurV1A.1085s0110, SapurV1A.1774s0010, SapurV1A.0058s0320, SapurV1A.5075s0010, SapurV1A.0744s0100, SapurV1A.0167s0020, SapurV1A.0071s0250, SapurV1A.0109s0140, SapurV1A.0100s0330, SapurV1A.0002s0630, SapurV1A.0316s0050,
SapurV1A.0498s0230, SapurV1A.0063s0080, SapurV1A.0979s0070, SapurV1A.2007s0010, SapurV1A.0821s0070, SapurV1A.0019s0920, SapurV1A.1651s0080, SapurV1A.0951s0040, SapurV1A.1287s0040, SapurV1A.0161s0200, SapurV1A.1095s0030, SapurV1A.0023s1040, SapurV1A.1463s0060, SapurV1A.1147s0010, SapurV1A.0465s0190, SapurV1A.0244s0110, SapurV1A.1090s0010, SapurV1A.0009s0570, SapurV1A.1716s0030, SapurV1A.0183s0020, SapurV1A.0038s0270, SapurV1A.0577s0060, SapurV1A.0635s0040, SapurV1A.0162s0120, SapurV1A.0768s0040,
SapurV1A.0113s0060, SapurV1A.1179s0080, SapurV1A.0032s0010, SapurV1A.0237s0500, SapurV1A.0044s0050, SapurV1A.0005s0410, SapurV1A.0322s0170, SapurV1A.0321s0200, SapurV1A.2220s0010, SapurV1A.0894s0040, SapurV1A.1146s0020, SapurV1A.0039s0100, SapurV1A.0025s0110, SapurV1A.1165s0070, SapurV1A.0426s0090, SapurV1A.0610s0120, SapurV1A.0047s0280, SapurV1A.1211s0040, SapurV1A.0092s0550, SapurV1A.0383s0030, SapurV1A.0755s0040, SapurV1A.1240s0070, SapurV1A.0145s0370, SapurV1A.0249s0150, SapurV1A.1198s0020,
SapurV1A.0577s0160, SapurV1A.0282s0210, SapurV1A.2890s0010, SapurV1A.0803s0140, SapurV1A.0557s0300, SapurV1A.0001s2910, SapurV1A.0213s0330, SapurV1A.0272s0190, SapurV1A.0655s0030, SapurV1A.0668s0020, SapurV1A.0438s0160, SapurV1A.0415s0120, SapurV1A.0017s1100, SapurV1A.0540s0040, SapurV1A.0347s0090, SapurV1A.0007s0320, SapurV1A.0102s0340, SapurV1A.0138s0050, SapurV1A.0917s0050, SapurV1A.0104s0050, SapurV1A.0993s0070, SapurV1A.0544s0080, SapurV1A.0308s0280, SapurV1A.1241s0060, SapurV1A.0681s0010,
SapurV1A.0001s1890, SapurV1A.0002s0850, SapurV1A.0407s0200, SapurV1A.0469s0020, SapurV1A.0394s0020, SapurV1A.0539s0150, SapurV1A.0768s0030, SapurV1A.2193s0020, SapurV1A.0023s0220, SapurV1A.0185s0050, SapurV1A.1917s0030, SapurV1A.0205s0430, SapurV1A.0976s0060, SapurV1A.1142s0080, SapurV1A.0862s0060, SapurV1A.0076s0570, SapurV1A.0754s0110, SapurV1A.0233s0080, SapurV1A.0134s0430, SapurV1A.0221s0110, SapurV1A.1087s0010, SapurV1A.0636s0130, SapurV1A.7156s0010, SapurV1A.0083s0530, SapurV1A.0149s0360,
SapurV1A.0817s0030, SapurV1A.1502s0020, SapurV1A.1429s0050, SapurV1A.2625s0020, SapurV1A.0135s0320, SapurV1A.0258s0180, SapurV1A.0651s0090, SapurV1A.0110s0300, SapurV1A.0757s0050, SapurV1A.1302s0090, SapurV1A.0248s0030, SapurV1A.1584s0040, SapurV1A.7879s0010, SapurV1A.0696s0070, SapurV1A.0478s0080, SapurV1A.0444s0270, SapurV1A.0188s0200, SapurV1A.2336s0030, SapurV1A.0033s0160, SapurV1A.0661s0100, SapurV1A.2421s0050, SapurV1A.0781s0040, SapurV1A.0005s1030, SapurV1A.0538s0120, SapurV1A.1701s0010,
SapurV1A.0012s0660, SapurV1A.0028s0570, SapurV1A.1402s0030, SapurV1A.0772s0100, SapurV1A.1253s0080, SapurV1A.0001s0930, SapurV1A.3173s0010, SapurV1A.1575s0050, SapurV1A.0222s0110, SapurV1A.1528s0030, SapurV1A.1475s0090, SapurV1A.0515s0010, SapurV1A.1386s0020, SapurV1A.4852s0010, SapurV1A.0181s0180, SapurV1A.4689s0010, SapurV1A.0089s0510, SapurV1A.0425s0290, SapurV1A.0463s0250, SapurV1A.1500s0010, SapurV1A.0438s0050, SapurV1A.0388s0250, SapurV1A.0525s0040, SapurV1A.0589s0040, SapurV1A.0166s0500,
SapurV1A.0368s0220, SapurV1A.0557s0120, SapurV1A.0010s0520, SapurV1A.2276s0010, SapurV1A.0263s0270, SapurV1A.0430s0170, SapurV1A.0651s0070, SapurV1A.0004s0880, SapurV1A.1287s0010, SapurV1A.2005s0050, SapurV1A.4545s0010, SapurV1A.0017s0310, SapurV1A.0542s0080, SapurV1A.0862s0200, SapurV1A.0403s0130, SapurV1A.2659s0020, SapurV1A.1059s0060, SapurV1A.0502s0180, SapurV1A.0013s1080, SapurV1A.1741s0050, SapurV1A.0700s0140, SapurV1A.0366s0050, SapurV1A.4074s0020, SapurV1A.0366s0120, SapurV1A.0064s0420,
SapurV1A.0353s0100, SapurV1A.0493s0290, SapurV1A.0510s0150, SapurV1A.0814s0070, SapurV1A.0026s0140, SapurV1A.0420s0280, SapurV1A.0293s0100, SapurV1A.2971s0010, SapurV1A.1716s0020, SapurV1A.0566s0180, SapurV1A.0122s0010, SapurV1A.0174s0140, SapurV1A.0043s0900, SapurV1A.2742s0010, SapurV1A.0507s0080, SapurV1A.0265s0120, SapurV1A.0077s0330, SapurV1A.0005s1050, SapurV1A.0623s0120, SapurV1A.0090s0090, SapurV1A.0128s0470, SapurV1A.2693s0010, SapurV1A.0142s0220, SapurV1A.2762s0020, SapurV1A.0015s0380,
SapurV1A.0773s0160, SapurV1A.0012s0460, SapurV1A.0707s0060, SapurV1A.0152s0140, SapurV1A.0098s0390, SapurV1A.0090s0660, SapurV1A.0181s0190, SapurV1A.0015s0780, SapurV1A.0015s0120, SapurV1A.0435s0180, SapurV1A.0092s0590, SapurV1A.0010s0510, SapurV1A.0278s0230, SapurV1A.0197s0010, SapurV1A.0168s0240, SapurV1A.0438s0090, SapurV1A.0169s0210, SapurV1A.0213s0380, SapurV1A.0004s0290, SapurV1A.0845s0180, SapurV1A.1249s0140, SapurV1A.0251s0070, SapurV1A.1274s0020, SapurV1A.0114s0250, SapurV1A.0003s1020,
SapurV1A.0544s0160, SapurV1A.0019s0890, SapurV1A.0472s0080, SapurV1A.0985s0040, SapurV1A.0537s0120, SapurV1A.0532s0140, SapurV1A.0469s0140, SapurV1A.1404s0030, SapurV1A.1704s0030, SapurV1A.0251s0050, SapurV1A.2376s0030, SapurV1A.0134s0380, SapurV1A.0360s0160, SapurV1A.0634s0160, SapurV1A.1272s0050, SapurV1A.1087s0080, SapurV1A.0050s0230, SapurV1A.0449s0050, SapurV1A.1135s0090, SapurV1A.1958s0020, SapurV1A.0158s0450, SapurV1A.0010s1090, SapurV1A.0715s0030, SapurV1A.0360s0210, SapurV1A.0003s0620,
SapurV1A.0189s0090, SapurV1A.1556s0020, SapurV1A.0326s0360, SapurV1A.1107s0060, SapurV1A.0218s0530, SapurV1A.0624s0060, SapurV1A.0026s0150, SapurV1A.0245s0080, SapurV1A.0816s0010, SapurV1A.0655s0160, SapurV1A.1728s0010, SapurV1A.0488s0030, SapurV1A.0011s0170, SapurV1A.0659s0120, SapurV1A.0570s0130, SapurV1A.0047s0140, SapurV1A.0073s0160, SapurV1A.2033s0010, SapurV1A.1320s0080, SapurV1A.0790s0130, SapurV1A.0351s0050, SapurV1A.0101s0190, SapurV1A.0006s0370, SapurV1A.1572s0020, SapurV1A.5409s0010,
SapurV1A.1116s0110, SapurV1A.0028s0480, SapurV1A.0059s0300, SapurV1A.0571s0180, SapurV1A.1017s0080, SapurV1A.0036s0100, SapurV1A.0843s0010, SapurV1A.1108s0060, SapurV1A.0278s0020, SapurV1A.0374s0270, SapurV1A.1236s0020, SapurV1A.2117s0010, SapurV1A.0464s0180, SapurV1A.0727s0050, SapurV1A.1842s0010, SapurV1A.0006s0260, SapurV1A.0312s0250, SapurV1A.0251s0200, SapurV1A.0688s0020, SapurV1A.0005s1350, SapurV1A.0442s0280, SapurV1A.0086s0420, SapurV1A.0043s0720, SapurV1A.5518s0010, SapurV1A.0909s0050,
SapurV1A.0147s0270, SapurV1A.0126s0100, SapurV1A.2798s0020, SapurV1A.0229s0280, SapurV1A.0317s0020, SapurV1A.0772s0090, SapurV1A.2009s0040, SapurV1A.0932s0010, SapurV1A.0100s0130, SapurV1A.0089s0320, SapurV1A.0021s0970, SapurV1A.0176s0470, SapurV1A.1843s0010, SapurV1A.1351s0070, SapurV1A.0411s0030, SapurV1A.0161s0240, SapurV1A.0124s0140, SapurV1A.0019s1150, SapurV1A.0025s0760, SapurV1A.0784s0030, SapurV1A.0045s0460, SapurV1A.0798s0040, SapurV1A.0004s0540, SapurV1A.0359s0010, SapurV1A.0422s0010,
SapurV1A.0802s0250, SapurV1A.0233s0100, SapurV1A.0029s0110, SapurV1A.0098s0120, SapurV1A.0425s0220, SapurV1A.0267s0010, SapurV1A.1312s0040, SapurV1A.0126s0260, SapurV1A.3117s0020, SapurV1A.0318s0030, SapurV1A.0979s0050, SapurV1A.1122s0090, SapurV1A.0034s0710, SapurV1A.1226s0010, SapurV1A.1019s0030, SapurV1A.0586s0150, SapurV1A.0176s0300, SapurV1A.1017s0070, SapurV1A.1846s0020, SapurV1A.0990s0030, SapurV1A.1193s0030, SapurV1A.0787s0170, SapurV1A.0078s0470, SapurV1A.0878s0160, SapurV1A.0661s0050,
SapurV1A.0759s0030, SapurV1A.0027s0890, SapurV1A.3029s0020, SapurV1A.0236s0450, SapurV1A.0107s0060, SapurV1A.1472s0070, SapurV1A.0036s0680, SapurV1A.1680s0020, SapurV1A.0022s0560, SapurV1A.0037s0680, SapurV1A.1285s0090, SapurV1A.0225s0140, SapurV1A.1625s0050, SapurV1A.0762s0190, SapurV1A.0361s0230, SapurV1A.0289s0290, SapurV1A.1505s0070, SapurV1A.1114s0010, SapurV1A.0211s0200, SapurV1A.0465s0180, SapurV1A.0236s0440, SapurV1A.0945s0080, SapurV1A.0034s0070, SapurV1A.0033s0630, SapurV1A.0120s0430,
SapurV1A.0058s0150, SapurV1A.0056s0120, SapurV1A.0112s0230, SapurV1A.3473s0010, SapurV1A.0128s0440, SapurV1A.0001s1000, SapurV1A.0614s0190, SapurV1A.0273s0020, SapurV1A.2606s0020, SapurV1A.2512s0010, SapurV1A.1287s0070, SapurV1A.4206s0010, SapurV1A.0280s0180, SapurV1A.0176s0490, SapurV1A.0833s0050, SapurV1A.0062s0140, SapurV1A.0396s0090, SapurV1A.0516s0030, SapurV1A.0179s0140, SapurV1A.0084s0350, SapurV1A.4247s0010, SapurV1A.0093s0440, SapurV1A.0359s0220, SapurV1A.0462s0030, SapurV1A.2815s0010,
SapurV1A.0291s0020, SapurV1A.0454s0040, SapurV1A.0677s0080, SapurV1A.3315s0010, SapurV1A.0315s0020, SapurV1A.0307s0180, SapurV1A.0499s0250, SapurV1A.0073s0210, SapurV1A.0236s0420, SapurV1A.0140s0230, SapurV1A.0301s0030, SapurV1A.0371s0290, SapurV1A.0015s0690, SapurV1A.4861s0020, SapurV1A.0751s0130, SapurV1A.1712s0030, SapurV1A.0081s0300, SapurV1A.0243s0250, SapurV1A.0064s0220, SapurV1A.0270s0080, SapurV1A.1232s0100, SapurV1A.1769s0020, SapurV1A.0148s0160, SapurV1A.0302s0160, SapurV1A.1272s0030,
SapurV1A.0083s0210, SapurV1A.0764s0060, SapurV1A.0398s0170, SapurV1A.1373s0030, SapurV1A.1000s0070, SapurV1A.0321s0300, SapurV1A.1040s0030, SapurV1A.2244s0010, SapurV1A.0572s0110, SapurV1A.0504s0020, SapurV1A.0157s0130, SapurV1A.0042s0570, SapurV1A.0053s0480, SapurV1A.0151s0090, SapurV1A.0544s0130, SapurV1A.0623s0010, SapurV1A.1244s0080, SapurV1A.3732s0020, SapurV1A.1379s0030, SapurV1A.0293s0080, SapurV1A.0002s0110, SapurV1A.1297s0010, SapurV1A.0028s0740, SapurV1A.0009s0700, SapurV1A.0036s0290,
SapurV1A.0001s0260, SapurV1A.0050s0370, SapurV1A.0346s0100, SapurV1A.2554s0020, SapurV1A.0295s0250, SapurV1A.0808s0010, SapurV1A.0050s0110, SapurV1A.1139s0060, SapurV1A.0070s0150, SapurV1A.1322s0010, SapurV1A.0264s0430, SapurV1A.0452s0250, SapurV1A.3824s0020, SapurV1A.0059s0460, SapurV1A.0757s0100, SapurV1A.1739s0020, SapurV1A.0501s0130, SapurV1A.0490s0120, SapurV1A.1090s0030, SapurV1A.0395s0210, SapurV1A.0001s1860, SapurV1A.1481s0070, SapurV1A.0053s0450, SapurV1A.0808s0130, SapurV1A.0703s0200,
SapurV1A.0349s0150, SapurV1A.0016s0150, SapurV1A.2371s0030, SapurV1A.0299s0170, SapurV1A.3357s0040, SapurV1A.0121s0130, SapurV1A.0010s0570, SapurV1A.0303s0030, SapurV1A.0231s0350, SapurV1A.0400s0290, SapurV1A.0485s0160, SapurV1A.0140s0050, SapurV1A.0291s0120, SapurV1A.0044s0260, SapurV1A.0409s0110, SapurV1A.0395s0070, SapurV1A.0770s0160, SapurV1A.1021s0060, SapurV1A.0715s0140, SapurV1A.0432s0200, SapurV1A.1247s0010, SapurV1A.0661s0170, SapurV1A.0398s0080, SapurV1A.0018s0830, SapurV1A.0222s0040,
SapurV1A.0331s0130, SapurV1A.0043s0920, SapurV1A.0964s0030, SapurV1A.0165s0040, SapurV1A.0225s0100, SapurV1A.0963s0130, SapurV1A.0044s0550, SapurV1A.3732s0010, SapurV1A.0670s0050, SapurV1A.0035s0550, SapurV1A.0015s0760, SapurV1A.0029s0400, SapurV1A.0240s0030, SapurV1A.0072s0410, SapurV1A.0064s0330, SapurV1A.1152s0020, SapurV1A.1024s0070, SapurV1A.0326s0030, SapurV1A.0293s0070, SapurV1A.0236s0080, SapurV1A.0094s0020, SapurV1A.0159s0170, SapurV1A.1500s0020, SapurV1A.0559s0140, SapurV1A.0137s0310,
SapurV1A.0045s0270, SapurV1A.0414s0060, SapurV1A.0407s0270, SapurV1A.0115s0300, SapurV1A.0633s0190, SapurV1A.3914s0020, SapurV1A.2218s0010, SapurV1A.0457s0030, SapurV1A.0070s0620, SapurV1A.0855s0020, SapurV1A.0005s0570, SapurV1A.1623s0060, SapurV1A.0623s0020, SapurV1A.0536s0030, SapurV1A.0347s0290, SapurV1A.0321s0320, SapurV1A.1486s0040, SapurV1A.1756s0040, SapurV1A.0154s0090, SapurV1A.1220s0070, SapurV1A.0021s0310, SapurV1A.1439s0030, SapurV1A.0123s0070, SapurV1A.0311s0020, SapurV1A.0207s0030,
SapurV1A.0098s0240, SapurV1A.1664s0010, SapurV1A.0777s0090, SapurV1A.4124s0010, SapurV1A.0697s0090, SapurV1A.0004s0650, SapurV1A.0267s0120, SapurV1A.7634s0010, SapurV1A.0601s0220, SapurV1A.1225s0120, SapurV1A.1785s0040, SapurV1A.1543s0020, SapurV1A.0160s0040, SapurV1A.0877s0010, SapurV1A.0387s0230, SapurV1A.5067s0010, SapurV1A.1729s0080, SapurV1A.2416s0020, SapurV1A.0015s0980, SapurV1A.0808s0230, SapurV1A.0645s0010, SapurV1A.0228s0240, SapurV1A.0054s0120, SapurV1A.0453s0050, SapurV1A.2413s0010,
SapurV1A.0011s0600, SapurV1A.0757s0150, SapurV1A.0573s0120, SapurV1A.0088s0180, SapurV1A.0725s0110, SapurV1A.0825s0020, SapurV1A.0001s1150, SapurV1A.0345s0090, SapurV1A.5862s0010, SapurV1A.0395s0080, SapurV1A.0841s0090, SapurV1A.0213s0210, SapurV1A.2089s0020, SapurV1A.2519s0010, SapurV1A.0490s0250, SapurV1A.0011s0270, SapurV1A.2057s0030, SapurV1A.3909s0020, SapurV1A.1111s0080, SapurV1A.0022s0180, SapurV1A.0064s0430, SapurV1A.0510s0050, SapurV1A.0229s0260, SapurV1A.2654s0040, SapurV1A.2000s0010,
SapurV1A.0070s0110, SapurV1A.0194s0200, SapurV1A.1535s0050, SapurV1A.0047s0470, SapurV1A.0104s0040, SapurV1A.1128s0080, SapurV1A.0017s0860, SapurV1A.0229s0070, SapurV1A.0577s0220, SapurV1A.0077s0010, SapurV1A.1023s0130, SapurV1A.0254s0070, SapurV1A.0029s0830, SapurV1A.0035s0250, SapurV1A.1427s0020, SapurV1A.2447s0030, SapurV1A.0961s0150, SapurV1A.1323s0070, SapurV1A.0237s0430, SapurV1A.1179s0020, SapurV1A.1360s0120, SapurV1A.0523s0270, SapurV1A.5499s0010, SapurV1A.0909s0030, SapurV1A.1384s0020,
SapurV1A.3368s0010, SapurV1A.0423s0130, SapurV1A.0220s0450, SapurV1A.1659s0030, SapurV1A.0044s0450, SapurV1A.1124s0080, SapurV1A.2081s0020, SapurV1A.0298s0050, SapurV1A.0550s0290, SapurV1A.0034s0720, SapurV1A.0272s0170, SapurV1A.1057s0020, SapurV1A.0497s0080, SapurV1A.5509s0010, SapurV1A.1408s0080, SapurV1A.1085s0040, SapurV1A.0262s0350, SapurV1A.2681s0010, SapurV1A.0220s0160, SapurV1A.0643s0120, SapurV1A.1388s0050, SapurV1A.0013s0270, SapurV1A.0122s0460, SapurV1A.3541s0010, SapurV1A.0352s0180,
SapurV1A.0918s0160, SapurV1A.0004s1280, SapurV1A.0309s0280, SapurV1A.0182s0030, SapurV1A.2465s0020, SapurV1A.1134s0140, SapurV1A.0579s0100, SapurV1A.0754s0080, SapurV1A.1116s0040, SapurV1A.0287s0090, SapurV1A.0130s0070, SapurV1A.0595s0080, SapurV1A.0050s0650, SapurV1A.0020s0590, SapurV1A.4340s0010, SapurV1A.0341s0110, SapurV1A.0107s0210, SapurV1A.0170s0110, SapurV1A.0032s0240, SapurV1A.1588s0070, SapurV1A.0190s0270, SapurV1A.0023s0240, SapurV1A.1253s0180, SapurV1A.0101s0270, SapurV1A.3793s0010,
SapurV1A.0115s0410, SapurV1A.0060s0440, SapurV1A.1852s0020, SapurV1A.0774s0020, SapurV1A.0415s0200, SapurV1A.0136s0340, SapurV1A.0243s0490, SapurV1A.0347s0100, SapurV1A.3026s0020, SapurV1A.0656s0080, SapurV1A.2347s0030, SapurV1A.0004s0740, SapurV1A.0162s0260, SapurV1A.0703s0060, SapurV1A.0007s0360, SapurV1A.0051s0460, SapurV1A.0150s0100, SapurV1A.0107s0290, SapurV1A.0364s0080, SapurV1A.0071s0510, SapurV1A.1383s0100, SapurV1A.0162s0080, SapurV1A.0977s0080, SapurV1A.0847s0010, SapurV1A.0166s0510,
SapurV1A.0155s0070, SapurV1A.7042s0010, SapurV1A.0242s0250, SapurV1A.0131s0200, SapurV1A.1584s0030, SapurV1A.1472s0060, SapurV1A.0861s0080, SapurV1A.0151s0340, SapurV1A.0744s0090, SapurV1A.1813s0010, SapurV1A.0164s0150, SapurV1A.0499s0010, SapurV1A.4651s0010, SapurV1A.0277s0260, SapurV1A.0050s0260, SapurV1A.1039s0020, SapurV1A.0180s0270, SapurV1A.1921s0010, SapurV1A.0308s0260, SapurV1A.0055s0360, SapurV1A.0278s0120, SapurV1A.0260s0110, SapurV1A.1253s0120, SapurV1A.0359s0360, SapurV1A.0122s0540

Regulon: SapurV1A.0001s1930 targets
